L-alanine degradation via transaminase pathway in Hirondellea gigas

Class: Amino-acid degradation. Proteins placed by automatic annotation (unreviewed entries).

Sub-pathway: pyruvate from L-alanine
Step 1 of 1: alanine transaminase (EC 2.6.1.2). Genes: A0A2P2HWC3, A0A2P2HYA8, A0A6A7GC92
  L-alanine + 2-oxoglutarate = pyruvate + L-glutamate [RHEA:19453]
